DNA replication in Corynebacterium alimapuense

Class: Genetic information processing. Proteins placed by automatic annotation (unreviewed entries).

Member: ribonucleoside-diphosphate reductase (EC 1.17.4.1). Genes: C5L39_05080 (A0A3M8K994), nrdF (C5L39_05070, A0A3M8KAY3)
  a 2'-deoxyribonucleoside 5'-diphosphate + [thioredoxin]-disulfide + H2O = a ribonucleoside 5'-diphosphate + [thioredoxin]-dithiol [RHEA:23252]
